PICK1
Organism: Homo sapiens
Evidence: text mining, prediction, high-throughput screens or automatic expansion of pathway diagrams; not curated as such by hand
Identifier: Q9NRD5
Protein name: PRKCA-binding protein

Text-mined or predicted regulation:
Transcription factors without a cited paper, each regulates transcription of PICK1: CTCF, E2F4, ESR1, ETS1, MITF, STAT1 [PAZAR, DoRothEA confidence D]; RFX2 [HOCOMOCO, JASPAR, ReMap, DoRothEA confidence C]; ZEB1 [ENCODE-proximal]; ZNF592 [ReMap, DoRothEA confidence D]
Phosphorylation at Ser77 by PRKCA [REACH, RLIMS-P, Sparser; PMID 22129425]